EMBL GEMs Nioella nitratireducens SSW136: Phosphate and sulfur
Organism: Nioella nitratireducens SSW136
4 reactions and 2 genes.
The model file names no subsystems; reactions are grouped by the subsystem or pathway that their identifiers have in BiGG, VMH, KEGG or MetaCyc, so a group may be only a fragment of its pathway.

1. FmnRD dependent monooxygenase  methanesulfonate
   Methanesulfonate + O2 + Flavin mononucleotide reduced -> Formaldehyde + FMN + H+ + H2O + Sulfite  (cytosol)
   Genes: WP_071673226.1

2. Sulfite reductase  NADPH2, EC 1.8.1.2
   4 H+ + 3 Nicotinamide adenine dinucleotide phosphate - reduced + Sulfite -> 3 H2O + Hydrogen sulfide + 3 Nicotinamide adenine dinucleotide phosphate  (cytosol)
   Genes: WP_071675574.1

3. FMN dependent monooxygenase  hexanesulfonate
   O2 + Flavin mononucleotide reduced + Hexanesulfonate -> FMN + H+ + H2O + Sulfite + Hexanal  (cytosol)
   Genes: WP_071673226.1

4. FMN dependent monooxygenase  taurine
   O2 + Taurine + Flavin mononucleotide reduced -> FMN + H+ + H2O + Sulfite + Aminoacetaldehyde  (cytosol)
   Genes: WP_071673226.1

Genes: WP_071673226.1, WP_071675574.1